Organism: Homo sapiens
Evidence: text mining, prediction, high-throughput screens or automatic expansion of pathway diagrams; not curated as such by hand

Text-mined or predicted regulation:
- PRKCB (Protein kinase C beta type) acts on [this gene product] [NetworKIN; PMID 17570479]
- E2F4 (Transcription factor E2F4) regulates transcription of [this gene product] [HTRIdb, PAZAR, DoRothEA confidence D; PMID 17531812]
- Transcription factors without a cited paper, each regulates transcription of [this gene product]: CTCF, ETS1, TFAP2C, VDR [PAZAR, DoRothEA confidence D]; CXXC4, ELK1, HMGN3, SP4, TGIF2 [ReMap, DoRothEA confidence D]; EGR1 [ENCODE-proximal, PAZAR, DoRothEA confidence D]; SP1, WT1 [RegNetwork, TRED, DoRothEA confidence D]; SP2 [ENCODE-proximal, ReMap, DoRothEA confidence D]; TAF1, TBP [ENCODE-proximal]

Target: RPL10
Identifier: P27635
Protein name: Large ribosomal subunit protein uL16